L-kynurenine degradation in Saitozyma podzolica

Class: Amino-acid degradation. Proteins placed by automatic annotation (unreviewed entries).

Sub-pathway: L-alanine and anthranilate from L-kynurenine
Step 1 of 1: kynureninase (EC 3.7.1.3). Genes: BNA5 (EHS25_008342, A0A427YPC5)
  L-kynurenine + H2O = anthranilate + L-alanine + H(+) [RHEA:16813]
  3-hydroxy-L-kynurenine + H2O = 3-hydroxyanthranilate + L-alanine + H(+) [RHEA:25143]
